Pyruvate metabolism in Ostreococcus tauri
Subsystem of Path2Models BMID000000140942, a genome-scale metabolic model of Ostreococcus tauri. It holds 31 reactions and 39 genes.
The model assigns no subsystems; reactions are grouped by the KEGG pathway of their KEGG reaction, so a group may be only a fragment of its pathway. Arrows are two-way because the pipeline did not curate directions.

- succinate(2-) + Ubiquinone <=> Ubiquinol + fumarate(2-) in the intracellular. Succinate:ubiquinone oxidoreductase (EC 1.3.5.1), encoded by OT_ostta06g03120 [Ot06g03360] or OT_ostta08g02280 [Ot08g02220] or OT_ostta14g00080 [Ot14g00120] or OT_ostta15g00650 [Ot15g00650].
- H2O + fumarate(2-) <=> (S)-malate in the intracellular. (S)-malate hydro-lyase (fumarate-forming) (EC 4.2.1.2), encoded by OT_ostta10g01370 [Ot10g01390].
- H(+) + NADH(2-) + oxaloacetate <=> NAD(+) + (S)-malate in the intracellular. (S)-malate:NAD+ oxidoreductase (EC 1.1.1.299, 1.1.1.37, 1.1.1.38), encoded by OT_ostta03g00180 [Ot03g00170] or OT_ostta06g00150 [Ot06g00180].
- NAD(+) + (S)-malate <=> NADH(2-) + CO(2) + pyruvate in the intracellular. (S)-malate:NAD+ oxidoreductase (decarboxylating) (EC 1.1.1.38, 1.1.1.39, 1.1.1.40, 4.1.1.3), encoded by OT_ostta12g02650 [Ot12g02700] or OT_ostta01g00040 [Ot01g00040] or OT_ostta04g03550 [Ot04g03750] or OT_ostta06g03750 [Ot06g03980] or OT_ostta07g01040 [Ot07g00930].
- H(+) + H(+) + pyruvate + Thiamine diphosphate <=> CO(2) + 2-Hydroxyethyl-ThPP in the intracellular. pyruvate:thiamin diphosphate acetaldehydetransferase (decarboxylating) (EC 1.2.4.1, 2.2.1.6, 4.1.1.1), encoded by OT_ostta01g05560 [Ot01g05450] or OT_ostta06g02650 [Ot06g02870] or OT_ostta11g00540 [Ot11g00530] or OT_ostta14g00820 [Ot14g00970] or OT_ostta16g02080 [Ot16g02270] or OT_ostta03g01030 [Ot03g01020] or OT_ostta04g04830 [Ot04g05070] or OT_ostta05g02900 [Ot05g03030] or OT_ostta11g02820 [Ot11g03020].
- H(+) + [Dihydrolipoyllysine-residue acetyltransferase] S-acetyldihydrolipoyllysine + Thiamine diphosphate <=> 2-Hydroxyethyl-ThPP + Enzyme N6-(lipoyl)lysine in the intracellular. R03270 (EC 1.2.4.1), encoded by OT_ostta01g05560 [Ot01g05450] or OT_ostta06g02650 [Ot06g02870] or OT_ostta03g01030 [Ot03g01020] or OT_ostta04g04830 [Ot04g05070] or OT_ostta05g02900 [Ot05g03030] or OT_ostta11g02820 [Ot11g03020].
- H(+) + NADH(2-) + Enzyme N6-(lipoyl)lysine <=> dihydrolipoylprotein + NAD(+) in the intracellular. enzyme N6-(dihydrolipoyl)lysine:NAD+ oxidoreductase (EC 1.8.1.4), encoded by OT_ostta04g04830 [Ot04g05070] or OT_ostta11g02820 [Ot11g03020] or OT_ostta03g02250 [Ot03g02230] or OT_ostta02g04820 [Ot06g04370] or OT_ostta16g00520 [Ot16g00490] or OT_ostta01g05560 [Ot01g05450] or OT_ostta03g01030 [Ot03g01020] or OT_ostta05g02900 [Ot05g03030] or OT_ostta06g02650 [Ot06g02870].
- dihydrolipoylprotein + acetyl-CoA(4-) <=> CoA + [Dihydrolipoyllysine-residue acetyltransferase] S-acetyldihydrolipoyllysine in the intracellular. acetyl-CoA:enzyme N6-(dihydrolipoyl)lysine S-acetyltransferase (EC 2.3.1.12), encoded by OT_ostta03g01030 [Ot03g01020] or OT_ostta05g02900 [Ot05g03030] or OT_ostta01g05560 [Ot01g05450] or OT_ostta04g04830 [Ot04g05070] or OT_ostta06g02650 [Ot06g02870] or OT_ostta11g02820 [Ot11g03020].
- H2O + acetaldehyde + NAD(+) <=> 2 H(+) + NADH(2-) + acetate in the intracellular. Acetaldehyde:NAD+ oxidoreductase (EC 1.17.1.4, 1.2.1.18, 1.2.1.19, 1.2.1.21, 1.2.1.22, 1.2.1.24, 1.2.1.28, 1.2.1.3, 1.2.1.31, 1.2.1.32, 1.2.1.36, 1.2.1.39, 1.2.1.41, 1.2.1.46, 1.2.1.47, 1.2.1.48, 1.2.1.5, 1.2.1.69, 1.2.1.8, 1.5.1.12), encoded by OT_ostta01g04230 [Ot01g04160].
- H(+) + acetate + ATP <=> diphosphate(3-) + acetyl AMP in the intracellular. ATP:acetate adenylyltransferase (EC 6.2.1.1), encoded by OT_ostta02g02370 [Ot02g04430].
- H(+) + AMP + acetyl-CoA(4-) <=> CoA + acetyl AMP in the intracellular. acetyl adenylate:CoA acetyltransferase (EC 6.2.1.1), encoded by OT_ostta02g02370 [Ot02g04430].
- pyruvate + ATP + phosphate <=> H(+) + diphosphate(3-) + AMP + phosphoenolpyruvate in the intracellular. ATP:pyruvate,phosphate phosphotransferase (EC 2.7.9.1), encoded by OT_ostta02g04360 [Ot02g06800].
- pyruvate + ATP <=> H(+) + ADP + phosphoenolpyruvate in the intracellular. ATP:pyruvate 2-O-phosphotransferase (EC 2.7.1.40), encoded by OT_ostta16g00480 [Ot16g00440] or OT_ostta16g00545 [Ot16g00530] or OT_ostta11g02505 [Ot11g02680] or OT_ostta15g00150 [Ot15g00140].
- H(+) + oxaloacetate + phosphate <=> CO(2) + H2O + phosphoenolpyruvate in the intracellular. phosphate:oxaloacetate carboxy-lyase (adding phosphate;phosphoenolpyruvate-forming) (EC 4.1.1.31), encoded by OT_ostta12g02960 [Ot12g02990].
- CO(2) + pyruvate + NADPH <=> NADP(+) + (S)-malate in the intracellular. (S)-Malate:NADP+ oxidoreductase(oxaloacetate-decarboxylating) (EC 1.1.1.38, 1.1.1.39, 1.1.1.40, 4.1.1.3), encoded by OT_ostta01g00040 [Ot01g00040] or OT_ostta04g03550 [Ot04g03750] or OT_ostta06g03750 [Ot06g03980] or OT_ostta07g01040 [Ot07g00930] or OT_ostta12g02650 [Ot12g02700].
- H(+) + oxaloacetate + NADPH <=> NADP(+) + (S)-malate in the intracellular. (S)-malate:NADP+ oxidoreductase (EC 1.1.1.299, 1.1.1.82), encoded by OT_ostta08g00930 [Ot08g00890].
- H2O + NADP(+) + acetaldehyde <=> 2 H(+) + acetate + NADPH in the intracellular. Acetaldehyde:NADP+ oxidoreductase (EC 1.2.1.3, 1.2.1.4, 1.2.1.5), encoded by OT_ostta01g04230 [Ot01g04160].
- CoA + acetate + ATP <=> acetyl-CoA(4-) + ADP + phosphate in the intracellular. Acetate:CoA ligase (ADP-forming) (EC 6.2.1.13), encoded by OT_ostta02g02370 [Ot02g04430].
- H2O + acetyl-CoA(4-) + 3-methyl-2-oxobutanoate <=> H(+) + CoA + (2S)-2-isopropylmalate(2-) in the intracellular. acetyl-CoA:3-methyl-2-oxobutanoate C-acetyltransferase (thioester-hydrolysing, carboxymethyl-forming) (EC 2.3.3.13, 4.1.3.12), encoded by OT_ostta01g05260 [Ot01g05170].
- CoA + pyruvate <=> acetyl-CoA(4-) + formate in the intracellular. Acetyl-CoA:formate C-acetyltransferase (EC 1.97.1.4, 2.3.1.54), encoded by OT_ostta02g04170 [Ot02g06590] or OT_ostta01g05560 [Ot01g05450] or OT_ostta03g01030 [Ot03g01020] or OT_ostta04g04830 [Ot04g05070] or OT_ostta05g02900 [Ot05g03030] or OT_ostta06g02650 [Ot06g02870] or OT_ostta11g02820 [Ot11g03020].
- H(+) + malonyl-CoA(5-) + ADP + phosphate <=> acetyl-CoA(4-) + ATP + bicarbonate in the intracellular. Acetyl-CoA:carbon-dioxide ligase (ADP-forming) (EC 6.4.1.2), encoded by OT_ostta01g03280 [Ot01g03240].
- pyruvate + ATP + bicarbonate <=> H(+) + oxaloacetate + ADP + phosphate in the intracellular. Pyruvate:carbon-dioxide ligase (ADP-forming) (EC 6.4.1.1), encoded by OT_ostta08g00980 [Ot08g00930].
- CO(2) + ADP + phosphoenolpyruvate <=> ATP + oxaloacetate in the intracellular. ATP:oxaloacetate carboxy-lyase (transphosphorylating;phosphoenolpyruvate-forming) (EC 4.1.1.49), encoded by OT_ostta12g02960 [Ot12g02990].
- H(+) + oxaloacetate + GTP <=> CO(2) + GDP(2-) + phosphoenolpyruvate in the intracellular. GTP:oxaloacetate carboxy-lyase (adding GTP;phosphoenolpyruvate-forming) (EC 4.1.1.32), encoded by OT_ostta12g02960 [Ot12g02990].
- H(+) + CO(2) + reduced ferredoxin + acetyl-CoA(4-) <=> CoA + oxidized ferredoxin + pyruvate in the intracellular. pyruvate:ferredoxin 2-oxidoreductase (CoA-acetylating) (EC 1.2.7.-, 1.2.7.1), encoded by OT_ostta01g05560 [Ot01g05450] or OT_ostta02g04170 [Ot02g06590] or OT_ostta03g01030 [Ot03g01020] or OT_ostta04g04830 [Ot04g05070] or OT_ostta05g02900 [Ot05g03030] or OT_ostta06g02650 [Ot06g02870] or OT_ostta11g02820 [Ot11g03020].
- pyruvate + ribonucleoside triphosphate <=> ribonucleoside diphosphate + phosphoenolpyruvate in the intracellular. NTP:pyruvate O2-phosphotransferase (EC 2.7.1.40), encoded by OT_ostta16g00480 [Ot16g00440] or OT_ostta16g00545 [Ot16g00530].
- H(+) + CO(2) + phosphoenolpyruvate + IDP <=> ITP(3-) + oxaloacetate in the intracellular. ITP:oxaloacetate carboxy-lyase (adding ITP; phosphoenolpyruvate-forming) (EC 4.1.1.32, 4.1.1.49), encoded by OT_ostta12g02960 [Ot12g02990].
- H(+) + oxaloacetate <=> CO(2) + pyruvate in the intracellular. oxaloacetate carboxy-lyase (pyruvate-forming) (EC 1.1.1.38, 1.1.1.40, 4.1.1.-, 4.1.1.3), encoded by OT_ostta08g00980 [Ot08g00930].
- 2 H(+) + pyruvate + 2 ferrocytochrome c <=> 2 ferricytochrome c + (R)-lactate in the intracellular. (R)-Lactate:ferricytochrome-c 2-oxidoreductase (EC 1.1.2.4), encoded by OT_ostta08g03480 [Ot08g03390].
- H(+) + (R)-lactate + glutathione <=> (R)-S-lactoylglutathionate(1-) + H2O in the intracellular. (R)-S-Lactoylglutathione hydrolase (EC 3.1.2.6), encoded by OT_ostta06g02770 [Ot06g02990].
- H2O + pyruvate + ATP <=> 2 H(+) + AMP + phosphoenolpyruvate + phosphate in the intracellular. ATP:pyruvate,water phosphotransferase (EC 2.7.9.2), encoded by OT_ostta16g00480 [Ot16g00440] or OT_ostta16g00545 [Ot16g00530].

Genes: OT_ostta01g04230, OT_ostta01g05560, OT_ostta06g02650, OT_ostta11g00540, OT_ostta14g00820, OT_ostta16g02080, OT_ostta03g01030, OT_ostta04g04830, OT_ostta05g02900, OT_ostta11g02820, OT_ostta16g00480, OT_ostta16g00545, OT_ostta11g02505, OT_ostta15g00150, OT_ostta03g02250, OT_ostta02g04820, OT_ostta16g00520, OT_ostta06g03120, OT_ostta08g02280, OT_ostta14g00080, OT_ostta15g00650, OT_ostta10g01370, OT_ostta03g00180, OT_ostta06g00150, OT_ostta08g00980, OT_ostta01g05260, OT_ostta12g02960, OT_ostta02g04360, OT_ostta08g03480, OT_ostta06g02770, OT_ostta12g02650, OT_ostta01g00040, OT_ostta04g03550, OT_ostta06g03750, OT_ostta07g01040, OT_ostta02g04170, OT_ostta08g00930, OT_ostta02g02370, OT_ostta01g03280